Organism: Promicromonospora sukumoe. Proteins placed by automatic annotation (unreviewed entries).

Member: apolipoprotein N-acyltransferase (EC 2.3.1.269). Genes: lnt (FHX71_002017, A0A7W3J871), lnt (FHX71_001182, A0A7W3PCS7)
  N-terminal S-1,2-diacyl-sn-glyceryl-L-cysteinyl-[lipoprotein] + a glycerophospholipid = N-acyl-S-1,2-diacyl-sn-glyceryl-L-cysteinyl-[lipoprotein] + a 2-acyl-sn-glycero-3-phospholipid + H(+) [RHEA:48228]

Pathway: lipoprotein biosynthesis (N-acyl transfer) (protein modification) in Promicromonospora sukumoe.
